Nucleotide interconversion in Shigella sonnei FDAARGOS 71
Subsystem of AGORA2 Shigella sonnei FDAARGOS 71, a genome-scale metabolic model of Shigella sonnei FDAARGOS 71, version 2.01. It holds 69 reactions and 44 genes.

reaction | equation | compartment | EC | gene rule | PMID
23PDE2: 2,3-Cyclic UMP 3-nucleotidohydrolase | 2,3-cyclic UMP(1-) + H2O -> 3-UMP(2-) + H+ | cytosol | 3.1.4.16 | Shigella_sonnei_FDAARGOS_71__.RAST.CDS.2385 | -
23PDE4: 2,3-Cyclic CMP 3-nucleotidohydrolase | 2,3-Cyclic CMP + H2O -> 3-cmp + H+ | cytosol | 3.1.4.16 | Shigella_sonnei_FDAARGOS_71__.RAST.CDS.2385 | -
23PDE7: 2,3-Cyclic AMP 3-nucleotidohydrolase | 2,3-Cyclic AMP + H2O -> 3-AMP(2-) + H+ | cytosol | 3.1.4.16 | Shigella_sonnei_FDAARGOS_71__.RAST.CDS.2385 | -
23PDE9: 2,3-Cyclic GMP 3-nucleotidohydrolase | 2,3-Cyclic GMP + H2O -> 3-GMP + H+ | cytosol | 3.1.4.16 | Shigella_sonnei_FDAARGOS_71__.RAST.CDS.2385 | -
ADK1: Adenylate Kinase | AMP + ATP <-> 2 ADP | cytosol | 2.7.4.3 | Shigella_sonnei_FDAARGOS_71__.RAST.CDS.3034 | -
ADK2: adenylate kinase (Inorganic triphosphate) | AMP + triphosphate(5-) <-> ADP + Diphosphate | cytosol | 2.7.4.3 | Shigella_sonnei_FDAARGOS_71__.RAST.CDS.3034 | -
ADNCYC: Adenylate Cyclase | ATP -> 3,5-cyclic AMP(1-) + Diphosphate | cytosol | 4.6.1.1 | (Shigella_sonnei_FDAARGOS_71__.RAST.CDS.1927 or Shigella_sonnei_FDAARGOS_71__.RAST.CDS.1064) or (Shigella_sonnei_FDAARGOS_71__.RAST.CDS.1927 or Shigella_sonnei_FDAARGOS_71__.RAST.CDS.1064) | -
ADPRDP: ADPribose Diphosphatase | ADPribose + H2O -> AMP + 2 H+ + alpha-D-Ribose 5-phosphate | cytosol | 3.6.1.13 | Shigella_sonnei_FDAARGOS_71__.RAST.CDS.1042 | -
AMPN: AMP nucleosidase | AMP + H2O -> Adenine + alpha-D-Ribose 5-phosphate | cytosol | 3.2.2.4 | Shigella_sonnei_FDAARGOS_71__.RAST.CDS.4851 | -
ADD: adenine deaminase | Adenine + H2O + H+ -> Hypoxanthine + Ammonium | cytosol | 3.5.4.2 | Shigella_sonnei_FDAARGOS_71__.RAST.CDS.1526 | -
HXAND: hypoxanthine dehydrogenase | H2O + Hypoxanthine + NAD+ -> H+ + NADH + Xanthine | cytosol | 1.17.1.4 | Shigella_sonnei_FDAARGOS_71__.RAST.CDS.875 or Shigella_sonnei_FDAARGOS_71__.RAST.CDS.876 or Shigella_sonnei_FDAARGOS_71__.RAST.CDS.877 | -
PUNP7: Purine-Nucleoside Phosphorylase (Xanthosine) | phosphate + xanthosine <-> alpha-D-Ribose 1-phosphate + Xanthine | cytosol | 2.4.2.-, 2.4.2.1 | Shigella_sonnei_FDAARGOS_71__.RAST.CDS.2532 | -
PUNP1: Purine-Nucleoside Phosphorylase (Adenosine) | Adenosine + phosphate <-> Adenine + alpha-D-Ribose 1-phosphate | cytosol | 2.4.2.1 | Shigella_sonnei_FDAARGOS_71__.RAST.CDS.2532 | -
AP4AH: Ap4A hydrolase | P(1),P(4)-bis(5-adenosyl) tetraphosphate(4-) + H2O -> 2 ADP + 2 H+ | cytosol | 3.6.1.41 | Shigella_sonnei_FDAARGOS_71__.RAST.CDS.2613 | -
BPNT: 3, 5-Bisphosphate Nucleotidase | H2O + adenosine 3,5-bismonophosphate(4-) -> AMP + phosphate | cytosol | 3.1.3.7, 3.1.3.97 | Shigella_sonnei_FDAARGOS_71__.RAST.CDS.2386 | -
CYTDK1: ATPcytidine 5-Phosphotransferase | ATP + Cytidine -> ADP + CMP + H+ | cytosol | 2.7.1.213, 2.7.1.48 | Shigella_sonnei_FDAARGOS_71__.RAST.CDS.4924 | -
CYTDK2: cytidine kinase (GTP) | Cytidine + GTP -> CMP + GDP + H+ | cytosol | 2.7.1.213, 2.7.1.48 | Shigella_sonnei_FDAARGOS_71__.RAST.CDS.4924 | -
CYTK1: Cytidylate Kinase (CMP) | ATP + CMP <-> ADP + CDP | cytosol | 2.7.4.14, 2.7.4.25 | Shigella_sonnei_FDAARGOS_71__.RAST.CDS.3518 | -
NDPK3: Nucleoside-Diphosphate Kinase (ATP:CDP) | ATP + CDP <-> ADP + CTP | cytosol | 2.7.4.6 | Shigella_sonnei_FDAARGOS_71__.RAST.CDS.432 | -
DCTPD2: dCTP deaminase | CTP + H2O + H+ -> Ammonium + UTP | cytosol | 3.5.4.13 | Shigella_sonnei_FDAARGOS_71__.RAST.CDS.4923 | -
CTPS1: CTP Synthase (NH3) | ATP + Ammonium + UTP -> ADP + CTP + 2 H+ + phosphate | cytosol | 6.3.4.2 | Shigella_sonnei_FDAARGOS_71__.RAST.CDS.790 | -
RNTR3: ribonucleoside-triphosphate reductase (CTP) | CTP + Reduced thioredoxin -> dCTP + H2O + Oxidized thioredoxin | cytosol | 1.17.4.2 | Shigella_sonnei_FDAARGOS_71__.RAST.CDS.2408 | -
DCTPD: dCTP deaminase | dCTP + H2O + H+ -> dUTP + Ammonium | cytosol | 3.5.4.13 | Shigella_sonnei_FDAARGOS_71__.RAST.CDS.4923 | -
NDPK6: Nucleoside-Diphosphate Kinase (ATP:dUDP) | ATP + dUDP <-> ADP + dUTP | cytosol | 2.7.4.6 | Shigella_sonnei_FDAARGOS_71__.RAST.CDS.432 | -
NDPK7: Nucleoside-Diphosphate Kinase (ATP:dCDP) | ATP + dCDP <-> ADP + dCTP | cytosol | 2.7.4.6 | Shigella_sonnei_FDAARGOS_71__.RAST.CDS.432 | -
CYTDK4: UTPcytidine 5-phosphotransferase | Cytidine + UTP -> CMP + H+ + UDP | cytosol | 2.7.1.48 | Shigella_sonnei_FDAARGOS_71__.RAST.CDS.4924 | -
NDPK2: Nucleoside-Diphosphate Kinase (ATP:UDP) | ATP + UDP <-> ADP + UTP | cytosol | 2.7.4.6 | Shigella_sonnei_FDAARGOS_71__.RAST.CDS.432 | -
RNTR4: ribonucleoside-triphosphate reductase (UTP) | Reduced thioredoxin + UTP -> dUTP + H2O + Oxidized thioredoxin | cytosol | 1.17.4.2 | Shigella_sonnei_FDAARGOS_71__.RAST.CDS.2408 | -
RNDR3: Ribonucleoside-Diphosphate Reductase (CDP) | CDP + Reduced thioredoxin -> dCDP + H2O + Oxidized thioredoxin | cytosol | 1.17.4.1 | Shigella_sonnei_FDAARGOS_71__.RAST.CDS.93 or (Shigella_sonnei_FDAARGOS_71__.RAST.CDS.663 and Shigella_sonnei_FDAARGOS_71__.RAST.CDS.662 and (Shigella_sonnei_FDAARGOS_71__.RAST.CDS.661 or Shigella_sonnei_FDAARGOS_71__.RAST.CDS.660)) or Shigella_sonnei_FDAARGOS_71__.RAST.CDS.92 | -
CYTK2: Cytidylate Kinase (dCMP) | ATP + dCMP <-> ADP + dCDP | cytosol | 2.7.4.13, 2.7.4.14, 2.7.4.25 | Shigella_sonnei_FDAARGOS_71__.RAST.CDS.3518 | -
DGK1: Deoxyguanylate Kinase (dGMP:ATP) | ATP + dGMP <-> ADP + dGDP | cytosol | 2.7.4.12, 2.7.4.13, 2.7.4.8 | Shigella_sonnei_FDAARGOS_71__.RAST.CDS.2249 or Shigella_sonnei_FDAARGOS_71__.RAST.CDS.1681 | -
NDPK5: Nucleoside-Diphosphate Kinase (ATP:dGDP) | ATP + dGDP <-> ADP + dGTP | cytosol | 2.7.4.6 | Shigella_sonnei_FDAARGOS_71__.RAST.CDS.432 | -
DURIK1: Deoxyuridine Kinase (ATP:Deoxyuridine) | ATP + Deoxyuridine -> ADP + dUMP + H+ | cytosol | 2.7.1.145, 2.7.1.21 | Shigella_sonnei_FDAARGOS_71__.RAST.CDS.4732 | -
TMDS: Thymidylate Synthase | dUMP + 5,10-Methylenetetrahydrofolate -> 7,8-Dihydrofolate + dTMP | cytosol | 2.1.1.45 | Shigella_sonnei_FDAARGOS_71__.RAST.CDS.836 | -
DTMPK: DTMP Kinase | ATP + dTMP -> ADP + dTDP | cytosol | 2.7.4.12, 2.7.4.13, 2.7.4.9 | Shigella_sonnei_FDAARGOS_71__.RAST.CDS.3744 | -
NDPK4: Nucleoside-Diphosphate Kinase (ATP:dTDP) | ATP + dTDP <-> ADP + dTTP | cytosol | 2.7.4.6 | Shigella_sonnei_FDAARGOS_71__.RAST.CDS.432 | -
DURIPP: Deoxyuridine Phosphorylase | Deoxyuridine + phosphate <-> 2-Deoxy-D-ribose 1-phosphate + uracil | cytosol | 2.4.2.1, 2.4.2.2, 2.4.2.3, 2.4.2.4 | Shigella_sonnei_FDAARGOS_71__.RAST.CDS.2532 | -
GTPDPDP: guanosine-5-triphosphate,3-diphosphate diphosphatase | Guanosine 3-diphosphate 5-triphosphate + H2O -> H+ + phosphate + Guanosine 3,5-bis(diphosphate) | cytosol | 3.6.1.40 | Shigella_sonnei_FDAARGOS_71__.RAST.CDS.1903 | -
PPGPPDP: guanosine-3,5-bis(diphosphate) 3-diphosphatase | H2O + Guanosine 3,5-bis(diphosphate) -> GDP + Diphosphate | cytosol | 3.1.7.2 | Shigella_sonnei_FDAARGOS_71__.RAST.CDS.794 or Shigella_sonnei_FDAARGOS_71__.RAST.CDS.1679 | -
INSH: Inosine hydrolase | H2O + Inosine -> Hypoxanthine + D-ribose | cytosol | 3.2.2.8 | Shigella_sonnei_FDAARGOS_71__.RAST.CDS.2587 or Shigella_sonnei_FDAARGOS_71__.RAST.CDS.8 | -
NDPK1: Nucleoside-Diphosphate Kinase (ATP:GDP) | ATP + GDP <-> ADP + GTP | cytosol | 2.7.4.6 | Shigella_sonnei_FDAARGOS_71__.RAST.CDS.432 | -
NTD6: 5-Nucleotidase (dAMP) | dAMP(2-) + H2O -> 2-deoxyadenosine + phosphate | cytosol | 3.1.3.5, 3.1.3.89 | Shigella_sonnei_FDAARGOS_71__.RAST.CDS.3042 | -
DADA: Deoxyadenosine Deaminase | 2-deoxyadenosine + H2O + H+ -> Deoxyinosine + Ammonium | cytosol | 3.5.4.4 | Shigella_sonnei_FDAARGOS_71__.RAST.CDS.4213 | -
NTD7: 5-Nucleotidase (AMP) | AMP + H2O -> Adenosine + phosphate | cytosol | 3.1.3.5 | Shigella_sonnei_FDAARGOS_71__.RAST.CDS.3042 | -
NTD8: 5-Nucleotidase (dGMP) | dGMP + H2O -> Deoxyguanosine + phosphate | cytosol | 3.1.3.5, 3.1.3.89 | Shigella_sonnei_FDAARGOS_71__.RAST.CDS.3042 | -
RNDR1: Ribonucleoside-Diphosphate Reductase (ADP) | ADP + Reduced thioredoxin -> dADP + H2O + Oxidized thioredoxin | cytosol | 1.17.4.1 | Shigella_sonnei_FDAARGOS_71__.RAST.CDS.93 or ((Shigella_sonnei_FDAARGOS_71__.RAST.CDS.660 or Shigella_sonnei_FDAARGOS_71__.RAST.CDS.661) and Shigella_sonnei_FDAARGOS_71__.RAST.CDS.663 and Shigella_sonnei_FDAARGOS_71__.RAST.CDS.662) or Shigella_sonnei_FDAARGOS_71__.RAST.CDS.92 | -
GK2: guanylate kinase (GMPdATP) | dATP + GMP <-> dADP + GDP | cytosol | 2.7.4.8 | Shigella_sonnei_FDAARGOS_71__.RAST.CDS.1681 or Shigella_sonnei_FDAARGOS_71__.RAST.CDS.2249 | -
NDPK8: Nucleoside-Diphosphate Kinase (ATP:dADP) | ATP + dADP <-> ADP + dATP | cytosol | 2.7.4.6 | Shigella_sonnei_FDAARGOS_71__.RAST.CDS.432 | -
r0345: ATP:AMP Phosphotransferase Ec:2.7.4.11 | ATP + dAMP(2-) <-> ADP + dADP | cytosol | 2.7.4.11 | Shigella_sonnei_FDAARGOS_71__.RAST.CDS.3034 | -
RNDR2: Ribonucleoside-Diphosphate Reductase (GDP) | GDP + Reduced thioredoxin -> dGDP + H2O + Oxidized thioredoxin | cytosol | 1.17.4.1 | Shigella_sonnei_FDAARGOS_71__.RAST.CDS.93 or ((Shigella_sonnei_FDAARGOS_71__.RAST.CDS.661 or Shigella_sonnei_FDAARGOS_71__.RAST.CDS.660) and Shigella_sonnei_FDAARGOS_71__.RAST.CDS.663 and Shigella_sonnei_FDAARGOS_71__.RAST.CDS.662) or Shigella_sonnei_FDAARGOS_71__.RAST.CDS.92 | -
RNDR4: Ribonucleoside-Diphosphate Reductase (UDP) | Reduced thioredoxin + UDP -> dUDP + H2O + Oxidized thioredoxin | cytosol | 1.17.4.1 | Shigella_sonnei_FDAARGOS_71__.RAST.CDS.93 or ((Shigella_sonnei_FDAARGOS_71__.RAST.CDS.661 or Shigella_sonnei_FDAARGOS_71__.RAST.CDS.660) and Shigella_sonnei_FDAARGOS_71__.RAST.CDS.663 and Shigella_sonnei_FDAARGOS_71__.RAST.CDS.662) or Shigella_sonnei_FDAARGOS_71__.RAST.CDS.92 | -
RNTR1: ribonucleoside-triphosphate reductase (ATP) | ATP + Reduced thioredoxin -> dATP + H2O + Oxidized thioredoxin | cytosol | 1.17.4.2 | Shigella_sonnei_FDAARGOS_71__.RAST.CDS.2408 | -
RNTR2: ribonucleoside-triphosphate reductase (GTP) | GTP + Reduced thioredoxin -> dGTP + H2O + Oxidized thioredoxin | cytosol | 1.17.4.2 | Shigella_sonnei_FDAARGOS_71__.RAST.CDS.2408 | -
SADT: Sulfate Adenylyltransferase | ATP + H+ + sulfate -> 5-adenylyl sulfate(2-) + Diphosphate | cytosol | 2.7.7.4 | Shigella_sonnei_FDAARGOS_71__.RAST.CDS.746 or Shigella_sonnei_FDAARGOS_71__.RAST.CDS.745 | -
ADSK: Adenylyl-Sulfate Kinase | 5-adenylyl sulfate(2-) + ATP -> ADP + H+ + Phosphoadenosine phosphosulfate | cytosol | 2.7.1.25 | Shigella_sonnei_FDAARGOS_71__.RAST.CDS.744 | -
TMDK1: Thymidine Kinase (ATP:Thymidine) | ATP + Thymidine -> ADP + dTMP + H+ | cytosol | 2.7.1.145, 2.7.1.21 | Shigella_sonnei_FDAARGOS_71__.RAST.CDS.4732 | -
UMPK: UMP Kinase | ATP + UMP <-> ADP + UDP | cytosol | 2.7.4.14, 2.7.4.22, 2.7.4.4 | - | -
ADSS: Adenylosuccinate Synthase | L-aspartate + GTP + IMP -> N6-(1,2-Dicarboxyethyl)-AMP + GDP + 2 H+ + phosphate | cytosol | 6.3.4.4 | Shigella_sonnei_FDAARGOS_71__.RAST.CDS.2348 | -
CYTDK3: ITPcytidine 5-phosphotransferase | Cytidine + ITP(3-) -> CMP + H+ + IDP(3-) | cytosol | 2.7.4.14 | Shigella_sonnei_FDAARGOS_71__.RAST.CDS.3518 | -
NDPK9: Nucleoside-Diphosphate Kinase (ATP:IDP) | ATP + IDP(3-) <-> ADP + ITP(3-) | cytosol | 2.7.4.6 | Shigella_sonnei_FDAARGOS_71__.RAST.CDS.432 | -
GK1: Guanylate Kinase (GMP:ATP) | ATP + GMP <-> ADP + GDP | cytosol | 2.7.4.8 | Shigella_sonnei_FDAARGOS_71__.RAST.CDS.2249 or Shigella_sonnei_FDAARGOS_71__.RAST.CDS.1681 | -
GMPR: GMP Reductase | GMP + 2 H+ + NADPH -> IMP + NADP+ + Ammonium | cytosol | 1.7.1.7 | Shigella_sonnei_FDAARGOS_71__.RAST.CDS.2666 | -
IMPD: IMP Dehydrogenase | H2O + IMP + NAD+ -> H+ + NADH + Xanthosine 5-phosphate | cytosol | 1.1.1.205 | Shigella_sonnei_FDAARGOS_71__.RAST.CDS.422 | -
GMPS2: GMP Synthase | ATP + L-glutamine + H2O + Xanthosine 5-phosphate -> AMP + L-glutamate + GMP + 2 H+ + Diphosphate | cytosol | 6.3.5.2 | - | -
NTD9: 5-Nucleotidase (GMP) | GMP + H2O -> Guanosine + phosphate | cytosol | 3.1.3.5 | Shigella_sonnei_FDAARGOS_71__.RAST.CDS.3042 | -
GNNUC: Guanosine ribohydrolase | Guanosine + H2O -> Guanine + D-ribose | cytosol | 3.2.2.1 | Shigella_sonnei_FDAARGOS_71__.RAST.CDS.2587 or Shigella_sonnei_FDAARGOS_71__.RAST.CDS.8 | -
GSNK: guanosine kinase | ATP + Guanosine -> ADP + GMP + H+ | cytosol | 2.7.1.73 | Shigella_sonnei_FDAARGOS_71__.RAST.CDS.3037 | -
NTD10: 5-Nucleotidase (XMP) | H2O + Xanthosine 5-phosphate -> phosphate + xanthosine | cytosol | 3.1.3.5 | Shigella_sonnei_FDAARGOS_71__.RAST.CDS.3042 | -
XTSNH: Xanthosine hydrolase | H2O + xanthosine -> D-ribose + Xanthine | cytosol | 3.2.2.8 | Shigella_sonnei_FDAARGOS_71__.RAST.CDS.2587 or Shigella_sonnei_FDAARGOS_71__.RAST.CDS.8 | -